One subsystem of Gut microbiome atlas model msp_0899, a genome-scale metabolic model of unclassified Clostridiales 4 (metagenomic species pangenome msp_0899): 4 reactions.
The model file names no subsystems; reactions are grouped by the subsystem or pathway that their identifiers have in BiGG, VMH, KEGG or MetaCyc, so a group may be only a fragment of its pathway.

1. ATP:D-glucose 6-phosphotransferase, EC 2.7.1.1, 2.7.1.2
   ATP + D-Glucose => ADP + D-glucose-6-phosphate  (cytosol)

2. myo-Inositol:NAD+ 2-oxidoreductase, EC 1.1.1.18
   NADH + H+ + 2-Inosose => NAD + L-Inositol  (cytosol)

3. 1D-myo-Inositol 3-phosphate phosphahydrolase, EC 3.1.3.25
   H2O + Inositol 3-phosphate => Phosphate + H+ + L-Inositol  (cytosol)

4. dTTP:alpha-D-glucose-1-phosphate thymidylyltransferase, EC 2.7.7.24, 2.7.7.33
   Glucose-1-phosphate + TTP <=> PPi + dTDPglucose  (cytosol)

Subsystem: Streptomycin biosynthesis